Organism: Alteraurantiacibacter buctensis. Proteins placed by automatic annotation (unreviewed entries).

Sub-pathway: 7,8-dihydroneopterin triphosphate from GTP
Step 1 of 1: GTP cyclohydrolase I (EC 3.5.4.16). Genes: folE (GRI99_12275, A0A844YVN5)
  GTP + H2O = 7,8-dihydroneopterin 3'-triphosphate + formate + H(+) [RHEA:17473]

Pathway: 7,8-dihydroneopterin triphosphate biosynthesis (cofactor biosynthesis) in Alteraurantiacibacter buctensis.
